MapMan bin: Lipid metabolism > glycerolipid metabolism > glycerolipid degradation > phospholipase activities > phospholipase C activities > phospholipase C (nPLC)
Species: Zea mays
Database: MapMan bin assignment (MapMan store resource 537)
Identifier: 5.2.10.2.3.1
Parent bin: Lipid metabolism > glycerolipid metabolism > glycerolipid degradation > phospholipase activities > phospholipase C activities

Genes assigned to this bin (5):
LOC100384643 LOC100384160 LOC103644330 LOC100280012 LOC100285723
